Pathway: Fatty acid degradation - Metarhizium robertsii
KEGG pathway maj00071
Organism: Metarhizium robertsii (Eukaryotes > Fungi > Ascomycetes > Sordariomycetes)
Projected from a reference pathway through KEGG orthologs, so not all of it need apply to this organism.
Class: Metabolism > Lipid metabolism

## beta-Oxidation (module M00087, complete in this genome)
Step 1: Palmitoyl-CoA => trans-Hexadec-2-enoyl-CoA. Palmitoyl-CoA + FAD <=> trans-Hexadec-2-enoyl-CoA + FADH2 (R01279, EC 1.3.3.6, 1.3.8.7). Catalysed by acyl-CoA oxidase: MAA_02319, MAA_09624, MAA_10171; acyl-CoA dehydrogenase: MAA_01490, MAA_02332, MAA_06704.
Step 2: trans-Hexadec-2-enoyl-CoA <=> (S)-3-Hydroxyhexadecanoyl-CoA. (S)-3-Hydroxyhexadecanoyl-CoA <=> trans-Hexadec-2-enoyl-CoA + H2O (R04738, EC 4.2.1.17). Catalysed by enoyl-CoA hydratase: MAA_04823, MAA_05960.
Step 3: (S)-3-Hydroxyhexadecanoyl-CoA <=> 3-Oxopalmitoyl-CoA. (S)-3-Hydroxyhexadecanoyl-CoA + NAD+ <=> 3-Oxopalmitoyl-CoA + NADH + H+ (R04737, EC 1.1.1.35). Catalysed by 3-hydroxyacyl-CoA dehydrogenase: MAA_08842.
Step 4: 3-Oxopalmitoyl-CoA <=> Tetradecanoyl-CoA + Acetyl-CoA. Tetradecanoyl-CoA + Acetyl-CoA <=> CoA + 3-Oxopalmitoyl-CoA (R03991, EC 2.3.1.16). Catalysed by acetyl-CoA acyltransferase 1: MAA_02106, MAA_02373, MAA_05558.
Step 5: Tetradecanoyl-CoA => trans-Tetradec-2-enoyl-CoA. Tetradecanoyl-CoA + FAD <=> trans-Tetradec-2-enoyl-CoA + FADH2 (R03990, EC 1.3.3.6, 1.3.8.7). Catalysed by acyl-CoA oxidase: MAA_02319, MAA_09624, MAA_10171; acyl-CoA dehydrogenase: MAA_01490, MAA_02332, MAA_06704.
Step 6: trans-Tetradec-2-enoyl-CoA <=> (S)-3-Hydroxytetradecanoyl-CoA. (S)-3-Hydroxytetradecanoyl-CoA <=> trans-Tetradec-2-enoyl-CoA + H2O (R04740, EC 4.2.1.17). Catalysed by enoyl-CoA hydratase: MAA_04823, MAA_05960.
Step 7: (S)-3-Hydroxytetradecanoyl-CoA <=> 3-Oxotetradecanoyl-CoA. (S)-3-Hydroxytetradecanoyl-CoA + NAD+ <=> 3-Oxotetradecanoyl-CoA + NADH (R04739, EC 1.1.1.35). Catalysed by 3-hydroxyacyl-CoA dehydrogenase: MAA_08842.
Step 8: 3-Oxotetradecanoyl-CoA <=> Lauroyl-CoA + Acetyl-CoA. Lauroyl-CoA + Acetyl-CoA <=> CoA + 3-Oxotetradecanoyl-CoA (R03858, EC 2.3.1.16). Catalysed by acetyl-CoA acyltransferase 1: MAA_02106, MAA_02373, MAA_05558.
Step 9: Lauroyl-CoA => 2-trans-Dodecenoyl-CoA. Lauroyl-CoA + FAD <=> 2-trans-Dodecenoyl-CoA + FADH2 (R03857, EC 1.3.3.6, 1.3.8.7). Catalysed by acyl-CoA oxidase: MAA_02319, MAA_09624, MAA_10171; acyl-CoA dehydrogenase: MAA_01490, MAA_02332, MAA_06704.
Step 10: 2-trans-Dodecenoyl-CoA <=> (S)-3-Hydroxydodecanoyl-CoA. (S)-3-Hydroxydodecanoyl-CoA <=> 2-trans-Dodecenoyl-CoA + H2O (R04170, EC 4.2.1.17). Catalysed by enoyl-CoA hydratase: MAA_04823, MAA_05960.
Step 11: (S)-3-Hydroxydodecanoyl-CoA <=> 3-Oxododecanoyl-CoA. (S)-3-Hydroxydodecanoyl-CoA + NAD+ <=> 3-Oxododecanoyl-CoA + NADH + H+ (R04741, EC 1.1.1.35). Catalysed by 3-hydroxyacyl-CoA dehydrogenase: MAA_08842.
Step 12: 3-Oxododecanoyl-CoA <=> Decanoyl-CoA + Acetyl-CoA. Decanoyl-CoA + Acetyl-CoA <=> CoA + 3-Oxododecanoyl-CoA (R04742, EC 2.3.1.16). Catalysed by acetyl-CoA acyltransferase 1: MAA_02106, MAA_02373, MAA_05558.
Step 13: Decanoyl-CoA => trans-Dec-2-enoyl-CoA. Decanoyl-CoA + FAD <=> trans-Dec-2-enoyl-CoA + FADH2 (R04754, EC 1.3.3.6, 1.3.8.7). Catalysed by acyl-CoA oxidase: MAA_02319, MAA_09624, MAA_10171; acyl-CoA dehydrogenase: MAA_01490, MAA_02332, MAA_06704.
Step 14: trans-Dec-2-enoyl-CoA <=> (S)-Hydroxydecanoyl-CoA. (S)-Hydroxydecanoyl-CoA <=> trans-Dec-2-enoyl-CoA + H2O (R04744, EC 4.2.1.17). Catalysed by enoyl-CoA hydratase: MAA_04823, MAA_05960.
Step 15: (S)-Hydroxydecanoyl-CoA <=> 3-Oxodecanoyl-CoA. (S)-Hydroxydecanoyl-CoA + NAD+ <=> 3-Oxodecanoyl-CoA + NADH + H+ (R04743, EC 1.1.1.35). Catalysed by 3-hydroxyacyl-CoA dehydrogenase: MAA_08842.
Step 16: 3-Oxodecanoyl-CoA <=> Octanoyl-CoA + Acetyl-CoA. Octanoyl-CoA + Acetyl-CoA <=> CoA + 3-Oxodecanoyl-CoA (R03778, EC 2.3.1.16). Catalysed by acetyl-CoA acyltransferase 1: MAA_02106, MAA_02373, MAA_05558.
Step 17: Octanoyl-CoA => trans-Oct-2-enoyl-CoA. Octanoyl-CoA + FAD <=> trans-Oct-2-enoyl-CoA + FADH2 (R03777, EC 1.3.3.6, 1.3.8.7). Catalysed by acyl-CoA oxidase: MAA_02319, MAA_09624, MAA_10171; acyl-CoA dehydrogenase: MAA_01490, MAA_02332, MAA_06704.
Step 18: trans-Oct-2-enoyl-CoA <=> (S)-3-Hydroxyoctanoyl-CoA. (S)-3-Hydroxyoctanoyl-CoA <=> trans-Oct-2-enoyl-CoA + H2O (R04746, EC 4.2.1.17). Catalysed by enoyl-CoA hydratase: MAA_04823, MAA_05960.
Step 19: (S)-3-Hydroxyoctanoyl-CoA <=> 3-Oxooctanoyl-CoA. (S)-3-Hydroxyoctanoyl-CoA + NAD+ <=> 3-Oxooctanoyl-CoA + NADH + H+ (R04745, EC 1.1.1.35). Catalysed by 3-hydroxyacyl-CoA dehydrogenase: MAA_08842.
Step 20: 3-Oxooctanoyl-CoA <=> Hexanoyl-CoA + Acetyl-CoA. Hexanoyl-CoA + Acetyl-CoA <=> CoA + 3-Oxooctanoyl-CoA (R04747, EC 2.3.1.16). Catalysed by acetyl-CoA acyltransferase 1: MAA_02106, MAA_02373, MAA_05558.
Step 21: Hexanoyl-CoA => trans-Hex-2-enoyl-CoA. Hexanoyl-CoA + FAD <=> trans-Hex-2-enoyl-CoA + FADH2 (R04751, EC 1.3.3.6, 1.3.8.5, 1.3.8.7). Catalysed by acyl-CoA oxidase: MAA_02319, MAA_09624, MAA_10171; acyl-CoA dehydrogenase: MAA_01490, MAA_02332, MAA_06704; short-chain 2-methylacyl-CoA dehydrogenase: MAA_07034.
Step 22: trans-Hex-2-enoyl-CoA <=> (S)-Hydroxyhexanoyl-CoA. (S)-Hydroxyhexanoyl-CoA <=> trans-Hex-2-enoyl-CoA + H2O (R04749, EC 4.2.1.17). Catalysed by enoyl-CoA hydratase: MAA_04823, MAA_05960.
Step 23: (S)-Hydroxyhexanoyl-CoA <=> 3-Oxohexanoyl-CoA. (S)-Hydroxyhexanoyl-CoA + NAD+ <=> 3-Oxohexanoyl-CoA + NADH + H+ (R04748, EC 1.1.1.35). Catalysed by 3-hydroxyacyl-CoA dehydrogenase: MAA_08842.
Step 24: 3-Oxohexanoyl-CoA <=> Butanoyl-CoA + Acetyl-CoA. Acetyl-CoA + Butanoyl-CoA <=> CoA + 3-Oxohexanoyl-CoA (R01177, EC 2.3.1.16, 2.3.1.9). Catalysed by acetyl-CoA C-acetyltransferase: MAA_06480, MAA_08976; acetyl-CoA acyltransferase 1: MAA_02106, MAA_02373, MAA_05558.
Step 25: Butanoyl-CoA => Crotonoyl-CoA. Butanoyl-CoA + FAD <=> FADH2 + Crotonoyl-CoA (R01175, EC 1.3.3.6, 1.3.8.7). Catalysed by acyl-CoA oxidase: MAA_02319, MAA_09624, MAA_10171; acyl-CoA dehydrogenase: MAA_01490, MAA_02332, MAA_06704; short-chain 2-methylacyl-CoA dehydrogenase: MAA_07034.
Step 26: Crotonoyl-CoA <=> (S)-3-Hydroxybutanoyl-CoA. (S)-3-Hydroxybutanoyl-CoA <=> Crotonoyl-CoA + H2O (R03026, EC 4.2.1.17). Catalysed by enoyl-CoA hydratase: MAA_04823, MAA_05960.
Step 27: (S)-3-Hydroxybutanoyl-CoA <=> Acetoacetyl-CoA. (S)-3-Hydroxybutanoyl-CoA + NAD+ <=> Acetoacetyl-CoA + NADH + H+ (R01975, EC 1.1.1.35). Catalysed by 3-hydroxyacyl-CoA dehydrogenase: MAA_08842.
Step 28: Acetoacetyl-CoA <=> Acetyl-CoA. 2 Acetyl-CoA <=> CoA + Acetoacetyl-CoA (R00238, EC 2.3.1.16, 2.3.1.9). Catalysed by acetyl-CoA C-acetyltransferase: MAA_06480, MAA_08976; acetyl-CoA acyltransferase 1: MAA_02106, MAA_02373, MAA_05558.

## Further reactions
- Hexadecanoic acid <=> Palmitoyl-CoA. ATP + Hexadecanoic acid + CoA <=> AMP + Palmitoyl-CoA + Diphosphate (R01280, EC 6.2.1.3). Catalysed by long-chain-fatty-acid---CoA ligase: MAA_01831, MAA_02150, MAA_03898.
- Glutaryl-CoA => Crotonoyl-CoA. Glutaryl-CoA + FAD <=> FADH2 + Crotonoyl-CoA + CO2 (R02487, EC 1.3.8.6). Catalysed by glutaryl-CoA dehydrogenase: MAA_04912.
- cis,cis-3,6-Dodecadienoyl-CoA <=> trans,cis-Lauro-2,6-dienoyl-CoA (R04756, EC 5.3.3.8). Catalysed by Delta3-Delta2-enoyl-CoA isomerase: MAA_03505, MAA_09268.
- Primary alcohol <=> Aldehyde. Primary alcohol + NAD+ <=> Aldehyde + NADH + H+ (R00623, EC 1.1.1.1). Catalysed by S-(hydroxymethyl)glutathione dehydrogenase / alcohol dehydrogenase: MAA_02901; alcohol dehydrogenase, propanol-preferring: MAA_01370, MAA_02629, MAA_10444.
- Aldehyde <=> Fatty acid. Aldehyde + NAD+ + H2O <=> Fatty acid + NADH + H+ (R00631, EC 1.2.1.3). Catalysed by aldehyde dehydrogenase (NAD+): MAA_01758, MAA_02517, MAA_02770, MAA_06066, MAA_06884, MAA_07506, MAA_10408.
- Fatty acid => alpha-Hydroxy fatty acid. [Reduced NADPH---hemoprotein reductase] + Fatty acid + Oxygen <=> alpha-Hydroxy fatty acid + [Oxidized NADPH---hemoprotein reductase] + H2O (R04121, EC 1.14.14.1). Catalysed by cytochrome P450 / NADPH-cytochrome P450 reductase: MAA_01124, MAA_08124.

## Modules complete in this genome
- beta-Oxidation, acyl-CoA synthesis (M00086)
- beta-Oxidation (M00087)
